Organism: Sorghum bicolor
Source: MapMan bin assignment (PLAZA 5.0)

Genes assigned to this bin (5):
- LOC8077803 (uncharacterized LOC8077803)
- LOC8070257 (uncharacterized LOC8070257)
- LOC8069462 (uncharacterized LOC8069462)
- LOC8086197 (uncharacterized LOC8086197)
- LOC8068139 (uncharacterized LOC8068139)

MapMan bin: RNA biosynthesis > RNA polymerase II-dependent transcription > transcription co-activation > SAGA complex > SPT recruitment module > component ADA1
Identifier: 15.3.4.3.3.2
Parent bin: RNA biosynthesis > RNA polymerase II-dependent transcription > transcription co-activation > SAGA complex > SPT recruitment module
